Steroid biosynthesis in Buphagus erythrorhynchus

Class: Lipid metabolism. Proteins placed by automatic annotation (unreviewed entries).

Other members. Genes: Cyp17a1 (BUPERY_R05425, A0A7L3HR14)
